MapMan bin: External stimuli response > temperature > heat response > monogalactosyldiacylglycerol lipase (HIL1)
Species: Elaeis guineensis
Database: MapMan bin assignment (PLAZA 5.0)
Identifier: 26.4.2.2
Parent bin: External stimuli response > temperature > heat response

Genes assigned to this bin (2):
- p5.00_sc00231_p0014
- p5.00_sc00231_p0015
